Organism: Brassica oleracea
Source: MapMan bin assignment (PLAZA 5.0)

Genes assigned to this bin (1):
- BolC3t19401H

MapMan bin: Carbohydrate metabolism > starch metabolism > degradation > maltose metabolism > cytosolic alpha-glucan phosphorylase
Identifier: 3.2.3.5.2
Parent bin: Carbohydrate metabolism > starch metabolism > degradation > maltose metabolism
